Organism: Eucalyptus grandis
Source: EgrandisCyc enzyme list, placed on PMN pathways by enzyme name (computationally predicted pathway/genome database)

Steps:
1. coenzyme A + acetate + ATP <=> acetyl-CoA + diphosphate + AMP (EC 6.2.1.1)
   enzyme: acetyl-CoA synthetase (AMP-forming), encoded by Eucgr.G01905, Eucgr.A00202, Eucgr.A00203, Eucgr.A00198, Eucgr.L01217, Eucgr.L01220, Eucgr.J01810, Eucgr.J01807, Eucgr.J01813, Eucgr.J01816, Eucgr.J01811, Eucgr.K02641, Eucgr.L00842, Eucgr.L00845, Eucgr.L00848, Eucgr.L00850

Genes (16): Eucgr.G01905, Eucgr.A00202, Eucgr.A00203, Eucgr.A00198, Eucgr.L01217, Eucgr.L01220, Eucgr.J01810, Eucgr.J01807, Eucgr.J01813, Eucgr.J01816, Eucgr.J01811, Eucgr.K02641, Eucgr.L00842, Eucgr.L00845, Eucgr.L00848, Eucgr.L00850

The pathway described above is: acetate conversion to acetyl-CoA

Identifier: PWY0-1313
Synonyms: acetic acid conversion to acetyl-CoA
Pathway class: Carboxylic Acid Degradation
Evidence in the reference record: experimental

Summary (from the reference record of this pathway):
This pathway is widely spread, and is found in archaea, bacteria and eukarya.

When halophilic archaebacteria grow on glucose they form acetate which is excreted into the medium. This conversion is catalyzed by the enzyme acetate-CoA ligase (ADP-forming) (see acetate formation from acetyl-CoA II). In stationary phase the cells consume the excreted acetate, in a pathway that involves its conversion back to acetyl-CoA. This reverse reaction is not catalyzed by acetate-CoA ligase (ADP-forming), but by acetyl-CoA synthetase (AMP-forming) [PMID 11409546].

In yeasts, respiratory dissimilation of pyruvate is initiated by its conversion into acetyl-CoA, which occurs either a direct reaction catalyzed by the mitochondrial pyruvate dehydrogenase complex, or via an indirect route, involving pyruvate decarboxylase, acetaldehyde dehydrogenase and acetyl-coenzyme A synthetase [PMID 13522696, 8012582].

Acetate plays multiple roles in the metabolism of Escherichia coli K-12. In the absence of other substrates acetate can serve as a total source of carbon and energy. The acs pathway (named after the acs gene, which encodes acetyl-CoA synthetase (AMP-forming) in this organism) is an inducible pathway that plays a major role in the aerobic utilization of acetate. Mutant strains blocked in the acs pathway grow poorly on acetate. Mutants blocked in both pathways are unable to grow on acetate. Because it is a high-affinity system, the acs pathway is the major scavenger of acetate when extracellular concentrations of it are low. It also enables Escherichia coli to utilize propanoate. Reviewed in Clark, D.P. and John E. Cronan. EcoSal module 3.4.4 [ECOSAL].
